# Cytoskeleton organisation > nuclear dynamics > nuclear shape determination > lamin-like protein (CRWN)

Organism: Aquilegia oxysepala
Source: MapMan bin assignment (PLAZA 5.0)

Genes assigned to this bin (4):
Aqoxy3G00643, Aqoxy3G02689_Aqoxy3G02690, Aqoxy3G03368, Aqoxy5G00825

Identifier: 20.4.3.1
Parent bin: Cytoskeleton organisation > nuclear dynamics > nuclear shape determination
